# PGSC0003DMG400003510 targets

Organism: Solanum tuberosum
Source: PlantRegMap
Method: promoter scan with the factor's binding motif, no further support

Genes with the motif in their promoter (443):
AMYA1, BCAT1, ndhI, PGSC0003DMG400000013, PGSC0003DMG400000015, PGSC0003DMG400000016, PGSC0003DMG400000025, PGSC0003DMG400000028, PGSC0003DMG400000037, PGSC0003DMG400000059, PGSC0003DMG400000376, PGSC0003DMG400000399, PGSC0003DMG400000562, PGSC0003DMG400000637, PGSC0003DMG400000642, PGSC0003DMG400000832, PGSC0003DMG400000878, PGSC0003DMG400000886, PGSC0003DMG400000932, PGSC0003DMG400001017, PGSC0003DMG400001026, PGSC0003DMG400001047, PGSC0003DMG400001100, PGSC0003DMG400001145, PGSC0003DMG400001191,
PGSC0003DMG400001293, PGSC0003DMG400001373, PGSC0003DMG400001391, PGSC0003DMG400001422, PGSC0003DMG400001602, PGSC0003DMG400001605, PGSC0003DMG400001725, PGSC0003DMG400001761, PGSC0003DMG400001765, PGSC0003DMG400001822, PGSC0003DMG400001895, PGSC0003DMG400002167, PGSC0003DMG400002396, PGSC0003DMG400002504, PGSC0003DMG400002541, PGSC0003DMG400002668, PGSC0003DMG400002790, PGSC0003DMG400002795, PGSC0003DMG400002954, PGSC0003DMG400003087, PGSC0003DMG400003313, PGSC0003DMG400003345, PGSC0003DMG400003544, PGSC0003DMG400003629, PGSC0003DMG400003682,
PGSC0003DMG400003695, PGSC0003DMG400003764, PGSC0003DMG400003848, PGSC0003DMG400004009, PGSC0003DMG400004152, PGSC0003DMG400004363, PGSC0003DMG400004428, PGSC0003DMG400004548, PGSC0003DMG400004838, PGSC0003DMG400004842, PGSC0003DMG400004868, PGSC0003DMG400004953, PGSC0003DMG400004982, PGSC0003DMG400005110, PGSC0003DMG400005150, PGSC0003DMG400005164, PGSC0003DMG400005301, PGSC0003DMG400005454, PGSC0003DMG400005532, PGSC0003DMG400005659, PGSC0003DMG400005716, PGSC0003DMG400005805, PGSC0003DMG400005844, PGSC0003DMG400005906, PGSC0003DMG400005985,
PGSC0003DMG400006017, PGSC0003DMG400006311, PGSC0003DMG400006323, PGSC0003DMG400006370, PGSC0003DMG400006410, PGSC0003DMG400006523, PGSC0003DMG400006921, PGSC0003DMG400007006, PGSC0003DMG400007143, PGSC0003DMG400007190, PGSC0003DMG400007562, PGSC0003DMG400007729, PGSC0003DMG400007880, PGSC0003DMG400007881, PGSC0003DMG400007954, PGSC0003DMG400007980, PGSC0003DMG400007982, PGSC0003DMG400008001, PGSC0003DMG400008009, PGSC0003DMG400008059, PGSC0003DMG400008076, PGSC0003DMG400008085, PGSC0003DMG400008133, PGSC0003DMG400008382, PGSC0003DMG400008405,
PGSC0003DMG400008538, PGSC0003DMG400008635, PGSC0003DMG400008734, PGSC0003DMG400008752, PGSC0003DMG400008851, PGSC0003DMG400008891, PGSC0003DMG400009062, PGSC0003DMG400009196, PGSC0003DMG400009420, PGSC0003DMG400009458, PGSC0003DMG400009475, PGSC0003DMG400009659, PGSC0003DMG400009664, PGSC0003DMG400009687, PGSC0003DMG400009705, PGSC0003DMG400009754, PGSC0003DMG400009775, PGSC0003DMG400009805, PGSC0003DMG400009911, PGSC0003DMG400009974, PGSC0003DMG400010008, PGSC0003DMG400010089, PGSC0003DMG400010094, PGSC0003DMG400010540, PGSC0003DMG400010661,
PGSC0003DMG400010691, PGSC0003DMG400010697, PGSC0003DMG400010738, PGSC0003DMG400010794, PGSC0003DMG400010952, PGSC0003DMG400010961, PGSC0003DMG400011068, PGSC0003DMG400011159, PGSC0003DMG400011163, PGSC0003DMG400011167, PGSC0003DMG400011212, PGSC0003DMG400011255, PGSC0003DMG400011570, PGSC0003DMG400011659, PGSC0003DMG400011665, PGSC0003DMG400011684, PGSC0003DMG400011777, PGSC0003DMG400011810, PGSC0003DMG400011974, PGSC0003DMG400012151, PGSC0003DMG400012182, PGSC0003DMG400012299, PGSC0003DMG400012389, PGSC0003DMG400012720, PGSC0003DMG400012788,
PGSC0003DMG400012791, PGSC0003DMG400012913, PGSC0003DMG400013109, PGSC0003DMG400013115, PGSC0003DMG400013130, PGSC0003DMG400013298, PGSC0003DMG400013393, PGSC0003DMG400013444, PGSC0003DMG400013450, PGSC0003DMG400013460, PGSC0003DMG400013533, PGSC0003DMG400013567, PGSC0003DMG400013576, PGSC0003DMG400013616, PGSC0003DMG400013617, PGSC0003DMG400013641, PGSC0003DMG400013924, PGSC0003DMG400013980, PGSC0003DMG400014009, PGSC0003DMG400014136, PGSC0003DMG400014202, PGSC0003DMG400014224, PGSC0003DMG400014234, PGSC0003DMG400014263, PGSC0003DMG400014271,
PGSC0003DMG400014339, PGSC0003DMG400014545, PGSC0003DMG400014609, PGSC0003DMG400014694, PGSC0003DMG400014776, PGSC0003DMG400015150, PGSC0003DMG400015187, PGSC0003DMG400015289, PGSC0003DMG400015441, PGSC0003DMG400015574, PGSC0003DMG400015629, PGSC0003DMG400015641, PGSC0003DMG400015659, PGSC0003DMG400015731, PGSC0003DMG400015999, PGSC0003DMG400016114, PGSC0003DMG400016217, PGSC0003DMG400016261, PGSC0003DMG400016317, PGSC0003DMG400016453, PGSC0003DMG400016503, PGSC0003DMG400016801, PGSC0003DMG400016820, PGSC0003DMG400016886, PGSC0003DMG400016953,
PGSC0003DMG400017053, PGSC0003DMG400017281, PGSC0003DMG400017341, PGSC0003DMG400017386, PGSC0003DMG400017399, PGSC0003DMG400017400, PGSC0003DMG400017407, PGSC0003DMG400017480, PGSC0003DMG400017597, PGSC0003DMG400017639, PGSC0003DMG400018121, PGSC0003DMG400018161, PGSC0003DMG400018332, PGSC0003DMG400018379, PGSC0003DMG400018389, PGSC0003DMG400018397, PGSC0003DMG400018463, PGSC0003DMG400018506, PGSC0003DMG400018516, PGSC0003DMG400018596, PGSC0003DMG400018839, PGSC0003DMG400018844, PGSC0003DMG400018902, PGSC0003DMG400018916, PGSC0003DMG400018943,
PGSC0003DMG400019158, PGSC0003DMG400019386, PGSC0003DMG400019482, PGSC0003DMG400019675, PGSC0003DMG400019748, PGSC0003DMG400019879, PGSC0003DMG400020156, PGSC0003DMG400020300, PGSC0003DMG400020442, PGSC0003DMG400020493, PGSC0003DMG400020625, PGSC0003DMG400020633, PGSC0003DMG400020889, PGSC0003DMG400021011, PGSC0003DMG400021354, PGSC0003DMG400021377, PGSC0003DMG400021414, PGSC0003DMG400021531, PGSC0003DMG400021559, PGSC0003DMG400021585, PGSC0003DMG400021657, PGSC0003DMG400021855, PGSC0003DMG400021878, PGSC0003DMG400021927, PGSC0003DMG400022023,
PGSC0003DMG400022058, PGSC0003DMG400022194, PGSC0003DMG400022303, PGSC0003DMG400022305, PGSC0003DMG400022323, PGSC0003DMG400022391, PGSC0003DMG400022419, PGSC0003DMG400022457, PGSC0003DMG400022592, PGSC0003DMG400022854, PGSC0003DMG400022953, PGSC0003DMG400023218, PGSC0003DMG400023297, PGSC0003DMG400023388, PGSC0003DMG400023393, PGSC0003DMG400023536, PGSC0003DMG400023637, PGSC0003DMG400023643, PGSC0003DMG400023729, PGSC0003DMG400023859, PGSC0003DMG400023950, PGSC0003DMG400024127, PGSC0003DMG400024218, PGSC0003DMG400024232, PGSC0003DMG400024477,
PGSC0003DMG400024577, PGSC0003DMG400024653, PGSC0003DMG400024693, PGSC0003DMG400024757, PGSC0003DMG400024826, PGSC0003DMG400024857, PGSC0003DMG400024906, PGSC0003DMG400025230, PGSC0003DMG400025242, PGSC0003DMG400025284, PGSC0003DMG400025390, PGSC0003DMG400025503, PGSC0003DMG400025505, PGSC0003DMG400026015, PGSC0003DMG400026016, PGSC0003DMG400026041, PGSC0003DMG400026140, PGSC0003DMG400026298, PGSC0003DMG400026325, PGSC0003DMG400026327, PGSC0003DMG400026356, PGSC0003DMG400026358, PGSC0003DMG400026398, PGSC0003DMG400026476, PGSC0003DMG400026483,
PGSC0003DMG400026633, PGSC0003DMG400026723, PGSC0003DMG400026792, PGSC0003DMG400026910, PGSC0003DMG400026926, PGSC0003DMG400026954, PGSC0003DMG400027020, PGSC0003DMG400027112, PGSC0003DMG400027309, PGSC0003DMG400027375, PGSC0003DMG400027453, PGSC0003DMG400027568, PGSC0003DMG400027583, PGSC0003DMG400027595, PGSC0003DMG400027736, PGSC0003DMG400027766, PGSC0003DMG400027800, PGSC0003DMG400027870, PGSC0003DMG400028117, PGSC0003DMG400028144, PGSC0003DMG400028182, PGSC0003DMG400028338, PGSC0003DMG400028378, PGSC0003DMG400028397, PGSC0003DMG400028400,
PGSC0003DMG400028488, PGSC0003DMG400028503, PGSC0003DMG400028525, PGSC0003DMG400028556, PGSC0003DMG400028593, PGSC0003DMG400028643, PGSC0003DMG400028736, PGSC0003DMG400028775, PGSC0003DMG400028811, PGSC0003DMG400028901, PGSC0003DMG400029027, PGSC0003DMG400029260, PGSC0003DMG400029585, PGSC0003DMG400029965, PGSC0003DMG400030038, PGSC0003DMG400030089, PGSC0003DMG400030138, PGSC0003DMG400030214, PGSC0003DMG400030429, PGSC0003DMG400030483, PGSC0003DMG400030508, PGSC0003DMG400030615, PGSC0003DMG400030656, PGSC0003DMG400030672, PGSC0003DMG400031113,
PGSC0003DMG400031128, PGSC0003DMG400031208, PGSC0003DMG400031213, PGSC0003DMG400031465, PGSC0003DMG400031768, PGSC0003DMG400031772, PGSC0003DMG400032140, PGSC0003DMG400033060, PGSC0003DMG400033147, PGSC0003DMG400033583, PGSC0003DMG400033632, PGSC0003DMG400033650, PGSC0003DMG400033661, PGSC0003DMG400034659, PGSC0003DMG400035384, PGSC0003DMG400035574, PGSC0003DMG400035666, PGSC0003DMG400035976, PGSC0003DMG400036330, PGSC0003DMG400036830, PGSC0003DMG400037004, PGSC0003DMG400037342, PGSC0003DMG400037469, PGSC0003DMG400037694, PGSC0003DMG400038125,
PGSC0003DMG400038129, PGSC0003DMG400038162, PGSC0003DMG400038230, PGSC0003DMG400038789, PGSC0003DMG400039720, PGSC0003DMG400040282, PGSC0003DMG400040314, PGSC0003DMG400040550, PGSC0003DMG400041078, PGSC0003DMG400041448, PGSC0003DMG400041679, PGSC0003DMG400042510, PGSC0003DMG400042572, PGSC0003DMG400042755, PGSC0003DMG400044834, PGSC0003DMG400044943, PGSC0003DMG400044949, PGSC0003DMG400045663, PGSC0003DMG400045691, PGSC0003DMG400045717, PGSC0003DMG400046105, PGSC0003DMG400046124, PGSC0003DMG400046281, PGSC0003DMG400046735, PGSC0003DMG400046736,
PGSC0003DMG400046877, PGSC0003DMG400047167, PGSC0003DMG400047216, PGSC0003DMG401000019, PGSC0003DMG401000630, PGSC0003DMG401007428, PGSC0003DMG401012873, PGSC0003DMG401012961, PGSC0003DMG401013075, PGSC0003DMG401013295, PGSC0003DMG401020367, PGSC0003DMG401021429, PGSC0003DMG401024041, PGSC0003DMG401024463, PGSC0003DMG401025510, PGSC0003DMG401027553, PGSC0003DMG401028385, PGSC0003DMG401032194, PGSC0003DMG402000630, PGSC0003DMG402001724, PGSC0003DMG402005387, PGSC0003DMG402008055, PGSC0003DMG402008987, PGSC0003DMG402009494, PGSC0003DMG402012244,
PGSC0003DMG402013267, PGSC0003DMG402013919, PGSC0003DMG402014396, PGSC0003DMG402014557, PGSC0003DMG402020339, PGSC0003DMG402020367, PGSC0003DMG402022694, PGSC0003DMG402025510, PGSC0003DMG402025869, PGSC0003DMG402028252, PGSC0003DMG402030252, PGSC0003DMG402030325, PGSC0003DMG402030861, PPA1, RA215, SRE1A, SS16, STMADS11
